L-methionine biosynthesis via de novo pathway in Ceratitis capitata

Class: Amino-acid biosynthesis. Proteins placed by automatic annotation (unreviewed entries).

Other members. Genes: HMT1 (W8BM57), CCAP1982_LOCUS8800 (A0A811UQY5)
